Clusters of the STRING functional association network
Organism: Streptomyces globisporus C-1027
Each line gives the genes, then the name.

WQO_RS05505, WQO_RS06155, rsfS, obgE, hflX -> GTP binding domain, and RNA pseudouridylate synthase
egtD, egtC, egtB, egtA, WQO_RS31710 -> Ergothioneine metabolic process
WQO_RS15845, WQO_RS31630, WQO_RS31670, WQO_RS31680, WQO_RS31685 -> Mixed, incl. Acylglycerol O-acyltransferase activity, and Mycothiol maleylpyruvate isomerase N-terminal domain
WQO_RS04475, WQO_RS09180, WQO_RS10700, WQO_RS10705, WQO_RS10710, ispD, WQO_RS10735, WQO_RS10740, WQO_RS10745, WQO_RS10750, WQO_RS10755, WQO_RS10760, WQO_RS12670, WQO_RS12675, WQO_RS12680, WQO_RS12685, WQO_RS12760, WQO_RS12765, WQO_RS12770, WQO_RS12775, WQO_RS12795, WQO_RS12810, WQO_RS12815, WQO_RS14460, WQO_RS18395, WQO_RS18450, WQO_RS21780, WQO_RS21785, WQO_RS27570, WQO_RS27575, WQO_RS27580, WQO_RS27585, WQO_RS27590, WQO_RS27595, WQO_RS27600, WQO_RS27605, gmd, fcl, WQO_RS27620, WQO_RS29165, WQO_RS30740, WQO_RS30745, WQO_RS32180, WQO_RS32200, WQO_RS32205, WQO_RS32210, WQO_RS32215, WQO_RS32220, murJ, WQO_RS32230, WQO_RS32235, WQO_RS32240 -> Mixed, incl. Polysaccharide biosynthetic process, and CDP-glycerol glycerophosphotransferase, C-terminal domain
WQO_RS04475, WQO_RS09180, WQO_RS10700, WQO_RS10705, WQO_RS10710, ispD, WQO_RS10735, WQO_RS10740, WQO_RS10745, WQO_RS10750, WQO_RS10755, WQO_RS10760, WQO_RS12670, WQO_RS12675, WQO_RS12680, WQO_RS12685, WQO_RS12760, WQO_RS12765, WQO_RS12770, WQO_RS12775, WQO_RS12795, WQO_RS12810, WQO_RS12815, WQO_RS18450, WQO_RS21780, WQO_RS21785, WQO_RS27570, WQO_RS27575, WQO_RS27580, WQO_RS27585, WQO_RS27590, WQO_RS27595, WQO_RS27600, WQO_RS27605, gmd, fcl, WQO_RS27620, WQO_RS29165, WQO_RS30740, WQO_RS30745 -> Mixed, incl. CDP-glycerol glycerophosphotransferase, C-terminal domain, and Polysaccharide biosynthetic process
WQO_RS10700, WQO_RS10705, WQO_RS10710, ispD, WQO_RS12670, WQO_RS12675, WQO_RS12680, WQO_RS12685, WQO_RS12760, WQO_RS12765, WQO_RS12770, WQO_RS12775, WQO_RS12795, WQO_RS12810, WQO_RS12815, WQO_RS18450, WQO_RS27570, WQO_RS27575, WQO_RS27580, WQO_RS27585, WQO_RS27590, WQO_RS27595, WQO_RS27600, WQO_RS27605, gmd, fcl, WQO_RS27620, WQO_RS30740, WQO_RS30745 -> Mixed, incl. CDP-glycerol glycerophosphotransferase, C-terminal domain, and Polysaccharide biosynthetic process
WQO_RS10700, WQO_RS10705, WQO_RS10710, ispD, WQO_RS12670, WQO_RS12675, WQO_RS12680, WQO_RS12685, WQO_RS12760, WQO_RS12765, WQO_RS12770, WQO_RS12775, WQO_RS12795, WQO_RS12810, WQO_RS12815, WQO_RS30740, WQO_RS30745 -> Mixed, incl. CDP-glycerol glycerophosphotransferase, C-terminal domain, and ABC transporter, teichoic acids export TagH-like
WQO_RS10700, WQO_RS12760, WQO_RS12765, WQO_RS12770, WQO_RS12775, WQO_RS12795, WQO_RS12810, WQO_RS12815, WQO_RS30740, WQO_RS30745 -> CDP-glycerol glycerophosphotransferase, and ABC transporter, teichoic acids export TagH-like
WQO_RS12760, WQO_RS12810, WQO_RS12815, WQO_RS30740, WQO_RS30745 -> ABC transporter, teichoic acids export TagH-like, and ABC-2 type transporter
WQO_RS18450, WQO_RS27570, WQO_RS27575, WQO_RS27580, WQO_RS27585, WQO_RS27590, WQO_RS27595, WQO_RS27600, WQO_RS27605, gmd, fcl, WQO_RS27620 -> Mixed, incl. Bacterial sugar transferase, and Nucleotide-sugar metabolic process
WQO_RS18450, WQO_RS27570, WQO_RS27575, WQO_RS27580, WQO_RS27620 -> Bacterial sugar transferase, and Lipopolysaccharide metabolic process
WQO_RS27595, WQO_RS27600, WQO_RS27605, gmd, fcl -> Mixed, incl. GDP-mannose metabolic process, and LamG-like jellyroll fold
WQO_RS04475, WQO_RS09180, WQO_RS10735, WQO_RS10740, WQO_RS10745, WQO_RS10750, WQO_RS10755, WQO_RS10760, WQO_RS21780, WQO_RS21785, WQO_RS29165 -> Mixed, incl. UDP-N-acetyl-D-mannosamine/glucosamine dehydrogenase, and Gfo/Idh/MocA-like oxidoreductase, N-terminal
WQO_RS10740, WQO_RS10745, WQO_RS10750, WQO_RS10755, WQO_RS10760 -> Mixed, incl. UDP-N-acetyl-D-mannosamine/glucosamine dehydrogenase, and Inositol 2-dehydrogenase activity
rimP, WQO_RS26445, infB, WQO_RS26455, rbfA, truB -> Mixed, incl. Ribosome biogenesis, and PUA domain superfamily
WQO_RS14460, WQO_RS18395, WQO_RS32180, WQO_RS32200, WQO_RS32205, WQO_RS32210, WQO_RS32215, WQO_RS32220, murJ, WQO_RS32230, WQO_RS32235, WQO_RS32240 -> Mixed, incl. D-inositol-3-phosphate glycosyltransferase activity, and Lipopolysaccharide metabolic process
WQO_RS32210, WQO_RS32215, murJ, WQO_RS32230, WQO_RS32235 -> Mixed, incl. Exopolysaccharide biosynthesis polyprenyl glycosylphosphotransferase, and Peptidoglycan biosynthesis protein MurJ
WQO_RS04710, manA, manB, WQO_RS13115, galK, galE, galT, WQO_RS13695, WQO_RS13700, galU, WQO_RS15525, WQO_RS15530, WQO_RS22425 -> O-Antigen nucleotide sugar biosynthesis, and Nucleotidyl transferase domain
WQO_RS13115, galK, galE, galT, galU -> Galactose metabolic process, and UDP-glucose metabolic process
WQO_RS04710, manA, manB, WQO_RS22425 -> Alpha-D-phosphohexomutase, alpha/beta/alpha domain I, and GDP-mannose metabolic process
WQO_RS08455, WQO_RS08460, WQO_RS26225, WQO_RS26230, WQO_RS26235 -> Mixed, incl. Uncharacterised conserved protein UCP010361, membrane, and Activator of Hsp90 ATPase homologue 1-like, C-terminal
WQO_RS22210, WQO_RS22215, WQO_RS22235, WQO_RS22240, WQO_RS22245, WQO_RS22250, WQO_RS22255, WQO_RS22260, WQO_RS22270, WQO_RS22275, WQO_RS22280, WQO_RS22285, WQO_RS22290 -> Mixed, incl. Alpha-2,8-polysialyltransferase, and Glycosyltransferase like family 2
WQO_RS22235, WQO_RS22240, WQO_RS22245, WQO_RS22250, WQO_RS22255, WQO_RS22260 -> Mixed, incl. Alpha-2,8-polysialyltransferase, and Haloacid dehalogenase-like hydrolase
WQO_RS22270, WQO_RS22275, WQO_RS22280, WQO_RS22285, WQO_RS22290 -> Amidohydrolase, and ABC transporter, permease
WQO_RS06560, WQO_RS06565, WQO_RS06570, WQO_RS06575, WQO_RS06580, WQO_RS06585 -> Mixed, incl. Protein PafC, and D-inositol-3-phosphate glycosyltransferase activity
WQO_RS04360, WQO_RS04365, WQO_RS04370, WQO_RS04375, WQO_RS09635, WQO_RS19540, WQO_RS29305, WQO_RS29310, WQO_RS29315, WQO_RS29320, WQO_RS29325, WQO_RS30790 -> Mixed, incl. Cupin 2, conserved barrel, and Hexapeptide repeat
WQO_RS29305, WQO_RS29310, WQO_RS29315, WQO_RS29320, WQO_RS29325, WQO_RS30790 -> Mixed, incl. Cupin domain, and Domain of unknown function DUF4394
WQO_RS04360, WQO_RS04365, WQO_RS04370, WQO_RS04375, WQO_RS09635, WQO_RS19540 -> Mixed, incl. Hexapeptide repeat, and UDP-glucose metabolic process
WQO_RS01005, WQO_RS01585, WQO_RS01590, WQO_RS01595, WQO_RS01600, WQO_RS01605, WQO_RS01610, WQO_RS01615, WQO_RS03625, WQO_RS03630, WQO_RS03640, WQO_RS03645, WQO_RS03650, WQO_RS06200, WQO_RS06205, WQO_RS06210, WQO_RS06215, WQO_RS10415, ispF, ispD-2, WQO_RS20895, WQO_RS22910, ispH, WQO_RS24145, WQO_RS25115, WQO_RS25510, dxr, ispG, dxs, WQO_RS28590, idi, WQO_RS30705, WQO_RS30715, WQO_RS30720, WQO_RS30725, WQO_RS30730, WQO_RS30735, hpnC, hpnD, hpnE, WQO_RS30765, shc, WQO_RS30775, hpnH, WQO_RS31185, WQO_RS31190, WQO_RS31195, WQO_RS31200, WQO_RS31205, WQO_RS32245 -> Isoprenoid biosynthetic process, and Sesquiterpenoid and triterpenoid biosynthesis
WQO_RS01005, WQO_RS01585, WQO_RS01590, WQO_RS01595, WQO_RS01600, WQO_RS01605, WQO_RS01610, WQO_RS01615, WQO_RS03625, WQO_RS03630, WQO_RS03640, WQO_RS03645, WQO_RS03650, WQO_RS10415, ispF, ispD-2, WQO_RS20895, WQO_RS22910, ispH, WQO_RS24145, WQO_RS25115, WQO_RS25510, dxr, ispG, dxs, idi, WQO_RS30705, WQO_RS30715, WQO_RS30720, WQO_RS30725, WQO_RS30730, WQO_RS30735, hpnC, hpnD, hpnE, WQO_RS30765, shc, WQO_RS30775, hpnH, WQO_RS31185, WQO_RS31190, WQO_RS31195, WQO_RS31200, WQO_RS31205, WQO_RS32245 -> Isoprenoid biosynthetic process, and Sesquiterpenoid and triterpenoid biosynthesis
WQO_RS01005, WQO_RS01585, WQO_RS03625, WQO_RS10415, ispF, ispD-2, WQO_RS20895, WQO_RS22910, ispH, WQO_RS24145, WQO_RS25115, WQO_RS25510, dxr, ispG, dxs, idi, WQO_RS30705, WQO_RS30715, WQO_RS30720, WQO_RS30725, WQO_RS30730, WQO_RS30735, hpnC, hpnD, hpnE, WQO_RS30765, shc, WQO_RS30775, hpnH, WQO_RS32245 -> Isoprenoid biosynthetic process, and Sesquiterpenoid and triterpenoid biosynthesis
WQO_RS01005, WQO_RS01585, WQO_RS03625, WQO_RS10415, ispF, ispD-2, WQO_RS20895, WQO_RS22910, ispH, WQO_RS24145, WQO_RS25115, WQO_RS25510, dxr, ispG, dxs, idi, WQO_RS32245 -> Terpenoid backbone biosynthesis
WQO_RS01005, WQO_RS01585, WQO_RS03625, WQO_RS10415, WQO_RS20895, WQO_RS22910, WQO_RS24145, WQO_RS25115, WQO_RS25510, idi, WQO_RS32245 -> Isoprenoid synthase domain superfamily, and Polyprenol metabolic process
WQO_RS01585, WQO_RS03625, WQO_RS22910, WQO_RS25510, idi, WQO_RS32245 -> Polyprenyl synthetase, and Polyprenol metabolic process
WQO_RS01005, WQO_RS10415, WQO_RS20895, WQO_RS24145, WQO_RS25115 -> Terpene cyclase-like 2, and Polyprenyl synthetase, conserved site
ispF, ispD-2, ispH, dxr, ispG, dxs -> Isoprene biosynthesis
WQO_RS30705, WQO_RS30715, WQO_RS30720, WQO_RS30725, WQO_RS30730, WQO_RS30735, hpnC, hpnD, hpnE, WQO_RS30765, shc, WQO_RS30775, hpnH -> Mixed, incl. Terpenoid biosynthetic process, and CDP-diacylglycerol-glycerol-3-phosphate 3-phosphatidyltransferase activity
hpnC, hpnD, hpnE, WQO_RS30765, shc, WQO_RS30775, hpnH -> Mixed, incl. Squalene/phytoene synthase, and Lipid droplet
hisS, thrS, pheT, pheS, tyrS, ileS, leuS, valS, pth, argS, tsaD, alaS-2, trpS, metG, aspS, WQO_RS20300, ychF, nrtL, proS -> tRNA aminoacylation for protein translation
WQO_RS30715, WQO_RS30720, WQO_RS30725, WQO_RS30730, WQO_RS30735 -> CDP-diacylglycerol-glycerol-3-phosphate 3-phosphatidyltransferase activity, and Nucleotidyl transferase domain
